homogalacturonan biosynthesis

Organism: Saccharum spontaneum
Source: WildsugarcaneCyc enzyme list, placed on PMN pathways by enzyme name (computationally predicted pathway/genome database)

Identifier: PWY-1061
Synonyms: pectin biosynthesis
Pathway class: Primary Cell Wall; Polysaccharide Biosynthesis
Linked pathways: UDP-α-D-galacturonate -> UDP-α-D-galacturonate biosynthesis II (from D-galacturonate) -> UDP-α-D-galacturonate biosynthesis I (from UDP-D-glucuronate)
Evidence in the reference record: experimental
References: PMID 11554482, 11553763, 10482684, 10805450, 15563616

Summary (from the reference record of this pathway):
Homogalacturonan (HGA) is a linear chain of 1,4-linked a-D-galacturonic acid residues in which some of the carboxyl groups are methyl esterified. HGA accounts for up to 60% of the pectin found in primary cell walls of all plants. To synthesize HGA, UDP-galacturonate is formed from UDP-glucuronate in the cytosol. UDP- galacturonate is then transported into the Golgi by a proposed UDP- galacturonate:UMP antiporter. The galacturonate residue is transferred onto a growing HGA chain. Some of the newly added galacturonate residues are methyl esterifed at the C-6 carboxyl group. Vesicles containing the newly synthesized HGA are targeted to and fuse with the plasmamembrane thereby releasing the HGA into the exocellular space for subsequent incorporation into the wall.

Reaction steps:
1. a homogalacturonan + UDP-α-D-galacturonate => a homogalacturonan + UDP (EC 2.4.1.43; 2.4.1.43-RXN)
   enzyme: UDP-D-galacturonate:1,4-a-poly-D-galacturonate 4-a-D-galacturonosyltransferase, encoded by SSPON.02G0029520-3D, SSPON.04G0011980-2P, SSPON.04G0011980-3C, SSPON.03G0007300-1A, SSPON.01G0026130-1A, SSPON.01G0026130-1P, SSPON.01G0026130-2C, SSPON.04G0011980-4D, SSPON.01G0056230-1C, SSPON.01G0038070-3D, SSPON.01G0052780-2D, SSPON.01G0006010-3D, SSPON.01G0010260-3D, SSPON.01G0012340-3D, SSPON.05G0002450-1A, SSPON.01G0026130-3D, SSPON.01G0056230-2D, SSPON.02G0002050-1A, SSPON.01G0006010-2B, SSPON.01G0006010-2P, SSPON.01G0006010-3P, SSPON.03G0007300-2B, SSPON.02G0009390-1A, SSPON.01G0037640-1B, SSPON.01G0038070-1B, SSPON.02G0011910-1A, SSPON.02G0011920-1A, SSPON.05G0002450-2B, SSPON.07G0005470-1A, SSPON.02G0029520-1A, SSPON.01G0038070-1P, SSPON.02G0002050-2B, SSPON.05G0002450-2P, SSPON.05G0002450-1P, SSPON.05G0002450-3D, SSPON.07G0028670-1B, SSPON.07G0028680-1B, SSPON.03G0039620-1C, SSPON.07G0005470-2C, SSPON.05G0006560-2D, SSPON.02G0009390-2B, SSPON.02G0011910-2B, SSPON.01G0012340-2C, SSPON.07G0005470-3D, SSPON.01G0052780-1C, SSPON.06G0007340-1A, SSPON.07G0028680-1P, SSPON.07G0028680-2D, SSPON.08G0000850-1A, SSPON.08G0000850-1P, SSPON.01G0038070-2C, SSPON.06G0016300-1A, SSPON.02G0002050-3C, SSPON.08G0011190-1A, SSPON.03G0007300-3D, SSPON.06G0016300-2B, SSPON.02G0009390-3C, SSPON.02G0011910-3C, SSPON.03G0039620-2D, SSPON.04G0003880-1P, SSPON.06G0016300-3C, SSPON.03G0046770-1D, SSPON.04G0003880-3C, SSPON.08G0011190-2C, SSPON.06G0007340-2D, SSPON.01G0006010-1A, SSPON.01G0006010-1P, SSPON.04G0003880-1A, SSPON.04G0003880-4D, SSPON.02G0029520-2C, SSPON.08G0011190-3D, SSPON.01G0038070-2P, SSPON.04G0011980-1A, SSPON.01G0012340-1A, SSPON.02G0009390-4D, SSPON.02G0011910-4D, SSPON.04G0003880-2B, SSPON.04G0011980-1P, SSPON.04G0011980-2B, SSPON.08G0011190-1P, SSPON.08G0011190-2P
2. S-adenosyl-L-methionine + a homogalacturonan => methyl-esterified homogalacturonan + S-adenosyl-L-homocysteine + H+ (EC 2.1.1; RXN-2081)
   no enzyme is linked to this step in the database

Genes (81): SSPON.02G0029520-3D, SSPON.04G0011980-2P, SSPON.04G0011980-3C, SSPON.03G0007300-1A, SSPON.01G0026130-1A, SSPON.01G0026130-1P, SSPON.01G0026130-2C, SSPON.04G0011980-4D, SSPON.01G0056230-1C, SSPON.01G0038070-3D, SSPON.01G0052780-2D, SSPON.01G0006010-3D, SSPON.01G0010260-3D, SSPON.01G0012340-3D, SSPON.05G0002450-1A, SSPON.01G0026130-3D, SSPON.01G0056230-2D, SSPON.02G0002050-1A, SSPON.01G0006010-2B, SSPON.01G0006010-2P, SSPON.01G0006010-3P, SSPON.03G0007300-2B, SSPON.02G0009390-1A, SSPON.01G0037640-1B, SSPON.01G0038070-1B, SSPON.02G0011910-1A, SSPON.02G0011920-1A, SSPON.05G0002450-2B, SSPON.07G0005470-1A, SSPON.02G0029520-1A, SSPON.01G0038070-1P, SSPON.02G0002050-2B, SSPON.05G0002450-2P, SSPON.05G0002450-1P, SSPON.05G0002450-3D, SSPON.07G0028670-1B, SSPON.07G0028680-1B, SSPON.03G0039620-1C, SSPON.07G0005470-2C, SSPON.05G0006560-2D, SSPON.02G0009390-2B, SSPON.02G0011910-2B, SSPON.01G0012340-2C, SSPON.07G0005470-3D, SSPON.01G0052780-1C, SSPON.06G0007340-1A, SSPON.07G0028680-1P, SSPON.07G0028680-2D, SSPON.08G0000850-1A, SSPON.08G0000850-1P, SSPON.01G0038070-2C, SSPON.06G0016300-1A, SSPON.02G0002050-3C, SSPON.08G0011190-1A, SSPON.03G0007300-3D, SSPON.06G0016300-2B, SSPON.02G0009390-3C, SSPON.02G0011910-3C, SSPON.03G0039620-2D, SSPON.04G0003880-1P, SSPON.06G0016300-3C, SSPON.03G0046770-1D, SSPON.04G0003880-3C, SSPON.08G0011190-2C, SSPON.06G0007340-2D, SSPON.01G0006010-1A, SSPON.01G0006010-1P, SSPON.04G0003880-1A, SSPON.04G0003880-4D, SSPON.02G0029520-2C, SSPON.08G0011190-3D, SSPON.01G0038070-2P, SSPON.04G0011980-1A, SSPON.01G0012340-1A, SSPON.02G0009390-4D, SSPON.02G0011910-4D, SSPON.04G0003880-2B, SSPON.04G0011980-1P, SSPON.04G0011980-2B, SSPON.08G0011190-1P, SSPON.08G0011190-2P
